Protein homeostasis > autophagy > initiation complex > kinase component ATG1
Chlamydomonas reinhardtii, MapMan bin assignment (PLAZA 5.0)

Identifier: 19.3.1.1
Parent bin: Protein homeostasis > autophagy > initiation complex

Genes assigned to this bin (1):
- CHLRE_09g391245v5 (uncharacterized protein)
